UDP-N-acetyl-alpha-D-glucosamine biosynthesis in Thioalbus denitrificans

Class: Nucleotide-sugar biosynthesis. Proteins placed by automatic annotation (unreviewed entries).

Sub-pathway: UDP-N-acetyl-alpha-D-glucosamine from N-acetyl-alpha-D-glucosamine 1-phosphate
Step 1 of 1: UDP-N-acetylglucosamine diphosphorylase (EC 2.7.7.23); glucosamine-1-phosphate N-acetyltransferase (EC 2.3.1.157). Genes: glmU (DFQ59_101109, A0A369CGW1)
  N-acetyl-alpha-D-glucosamine 1-phosphate + UTP + H(+) = UDP-N-acetyl-alpha-D-glucosamine + diphosphate [RHEA:13509]
  alpha-D-glucosamine 1-phosphate + acetyl-CoA = N-acetyl-alpha-D-glucosamine 1-phosphate + CoA + H(+) [RHEA:13725]
